MapMan bin: Coenzyme metabolism > tetrapyrrol biosynthesis > siroheme biosynthesis > sirohydrochlorin ferrochelatase
Species: Chara braunii
Database: MapMan bin assignment (PLAZA 5.0)
Identifier: 7.12.3.2
Parent bin: Coenzyme metabolism > tetrapyrrol biosynthesis > siroheme biosynthesis

Genes assigned to this bin (1):
- CBR_g4824
